Organism: Paramaledivibacter caminithermalis DSM 15212. Proteins placed by automatic annotation (unreviewed entries).

Other members. Genes: SAMN02745912_00436 (A0A1M6KJT2)

Pathway: butanoate metabolism (lipid metabolism) in Paramaledivibacter caminithermalis DSM 15212.
